Pentose and glucuronate interconversions - Corynebacterium bovis
KEGG pathway cbov00040
Organism: Corynebacterium bovis (Prokaryotes > Bacteria > Actinomycetota > Corynebacterium)
Genes are placed on KEGG's reference pathway by orthology. The organism may not use every step.
Only part of this genome's gene assignments is listed here.
Class: Metabolism > Carbohydrate metabolism

[Reactions]
UDP-glucose <=> UDP-glucuronate. UDP-glucose + H2O + 2 NAD+ <=> UDP-glucuronate + 2 NADH + 2 H+ (R00286, EC 1.1.1.22). Catalysed by UDPglucose 6-dehydrogenase: ywqF (CBOVI_09530).
D-Xylulose <=> D-Xylulose 5-phosphate. ATP + D-Xylulose <=> ADP + D-Xylulose 5-phosphate (R01639, EC 2.7.1.17). Catalysed by xylulokinase: xylB (CBOVI_08085).
D-Glucose 1-phosphate => UDP-glucose. UTP + D-Glucose 1-phosphate <=> Diphosphate + UDP-glucose (R00289, EC 2.7.7.9). Catalysed by UTP--glucose-1-phosphate uridylyltransferase: gtaB (CBOVI_03130).
D-Ribulose 5-phosphate <=> D-Xylulose 5-phosphate (R01529, EC 5.1.3.1). Catalysed by ribulose-phosphate 3-epimerase: rpe (CBOVI_05410).
